Organism: Coffea canephora
Source: MapMan bin assignment (PLAZA 5.0)

Genes assigned to this bin (1):
- Cc02_g13440

MapMan bin: RNA biosynthesis > RNA polymerase III-dependent transcription > TFIIIb transcription factor complex > component BRF1
Identifier: 15.4.3.1
Parent bin: RNA biosynthesis > RNA polymerase III-dependent transcription > TFIIIb transcription factor complex
